Calvin cycle

Organism: Panicum hallii var. hallii ("HAL2")
Source: Plant Reactome R-PHH-1119519; GO: reductive pentose-phosphate cycle (GO:0019253)

Inferred computationally, by protein orthology, from the curated rice pathway; names of forms and residue numbers follow that pathway's proteins.

Part of: Carbohydrate metabolism

Steps (the source gives no order; links and order are inferred where one step's product is used by another):

Step 1. Sedoheptulose-bisphosphatase
Inputs: H2O + D-sedoheptulose-1,7-bisphosphate
Outputs: Pi + D-sedoheptulose-7-phosphate
Takes place in: plastid stroma
Catalysed by: GQ55_5G089200, sedoheptulose-bisphosphatase activity (EC 3.1.3.37)
Where:
  D-sedoheptulose-1,7-bisphosphate = sedoheptulose 1,7-bisphosphate(4-)
  D-sedoheptulose-7-phosphate = sedoheptulose 7-phosphate(2-)
Next: step 2

Step 2. Transketolase
Inputs: D-glyceraldehyde-3-phosphate + D-sedoheptulose-7-phosphate
Outputs: D-ribose-5-phosphate + D-xylulose-5-phosphate
Takes place in: plastid stroma
Catalysed by: transketolase, transketolase activity (EC 2.2.1.1)
Where:
  D-glyceraldehyde-3-phosphate = glyceraldehyde 3-phosphate
  D-ribose-5-phosphate = aldehydo-D-ribose 5-phosphate
  transketolase = any of GQ55_4G348900, GQ55_7G055200
Next: step 12, step 3

Step 3. Ribose 5-phosphate epimerase
Inputs: D-ribose-5-phosphate
Outputs: D-ribulose-5-phosphate
Takes place in: plastid stroma
Catalysed by: Ribose-5-phosphate isomerase, ribose-5-phosphate isomerase activity (EC 5.3.1.6)
Where:
  Ribose-5-phosphate isomerase = any of GQ55_9G062000, GQ55_2G041500, Homologues of ribose-5-phosphate isomerase A (LOC_OS04G24140.1)
  Homologues of ribose-5-phosphate isomerase A (LOC_OS04G24140.1) = any of GQ55_3G245500, GQ55_7G085800
Next: step 4

Step 4. Phosphoribulokinase
Inputs: D-ribulose-5-phosphate + ATP
Outputs: D-ribulose-1,5-bisphosphate + ADP
Takes place in: plastid stroma
Catalysed by: GQ55_1G351800, phosphoribulokinase activity (EC 2.7.1.19)
Where:
  D-ribulose-1,5-bisphosphate = D-ribose 1,5-bisphosphate
Next: step 5

Step 5. Ribulose-bisphosphate carboxylase
Inputs: D-ribulose-1,5-bisphosphate + CO2 + H2O
Outputs: 3PG + H+
Takes place in: plastid stroma
Catalysed by: Homologues of ribulose bisphosphate carboxylase small chain (LOC_OS12G17600.1), ribulose-bisphosphate carboxylase activity (EC 4.1.1.39)
Where:
  3PG = 3-phosphonato-D-glycerate(3-)
  Homologues of ribulose bisphosphate carboxylase small chain (LOC_OS12G17600.1) = any of GQ55_3G380700, GQ55_3G382100, GQ55_3G298400, GQ55_3G298700, GQ55_3G298600
Next: step 6

Step 6. 1,3-bisphospho-D-glycerate + ADP <=> 3-phosphoglycerate + ATP
Inputs: 3PG + ATP
Outputs: ADP + 1,3-Bisphospho-D-glycerate
Takes place in: plastid stroma
Catalysed by: phosphoglycerate kinase, phosphoglycerate kinase activity (EC 2.7.2.3)
Where:
  1,3-Bisphospho-D-glycerate = 3-phosphonato-D-glyceroyl phosphate(4-)
  phosphoglycerate kinase = any of GQ55_1G050200, GQ55_4G053100
Follows, from another pathway: D-glyceraldehyde 3-phosphate + NAD+ + orthophosphate <=> 1,3-bisphospho-D-glycerate + NADH + H+ [cytosol] (in Cytosolic glycolysis)
Next: step 7

Step 7. Glyceraldehyde-3-phosphate dehydrogenase (NAD(P)) (phosphorylating)
Inputs: 1,3-Bisphospho-D-glycerate + NAD(P)H
Outputs: D-glyceraldehyde-3-phosphate + NAD(P)+ + Pi
Takes place in: plastid stroma
Catalysed by: GQ55_7G167700, glyceraldehyde-3-phosphate dehydrogenase (phosphorylating, [NAD(P)+] ) activity (EC 1.2.1.59)
Where:
  NAD(P)H = any of NADH, NADPH
  NAD(P)+ = any of NAD+, NADP+
Follows, from another pathway: 1,3-bisphospho-D-glycerate + ADP <=> 3-phosphoglycerate + ATP [cytosol] (in Cytosolic glycolysis)
Next: step 2, step 8, step 9, step 11

Step 8. D-glyceraldehyde 3-phosphate <=> dihydroxyacetone phosphate
Inputs: D-glyceraldehyde-3-phosphate
Outputs: DHAP
Takes place in: plastid stroma
Catalysed by: Triosephosphate isomerase, triose-phosphate isomerase activity (EC 5.3.1.1)
Where:
  DHAP = glycerone phosphate(2-)
  Triosephosphate isomerase = any of GQ55_2G335500, GQ55_5G096300
Follows, from another pathway: Fructose 1,6-bisphosphate <=> dihydroxyacetone phosphate + glyceraldehyde 3-phosphate [cytosol] (in Cytosolic glycolysis)
Next: step 9

Step 9. Fructose 1,6-bisphosphate <=> dihydroxyacetone phosphate + glyceraldehyde 3-phosphate
Inputs: DHAP + D-glyceraldehyde-3-phosphate
Outputs: D-Fructose 1,6-bisphosphate
Takes place in: plastid stroma
Catalysed by: fructose-bisphospate aldolase, fructose-bisphosphate aldolase activity (EC 4.1.2.13)
Where:
  D-Fructose 1,6-bisphosphate = beta-D-fructofuranose 1,6-bisphosphate(4-)
  fructose-bisphospate aldolase = any of GQ55_4G292900, GQ55_5G455000, GQ55_4G087700, Homologues of fructose-bisphospate aldolase (LOC_OS05G33380.1)
  Homologues of fructose-bisphospate aldolase (LOC_OS05G33380.1) = any of GQ55_1G179100, GQ55_5G050600
Follows, from another pathway: D-glyceraldehyde 3-phosphate + NAD+ + orthophosphate <=> 1,3-bisphospho-D-glycerate + NADH + H+ [cytosol] (in Cytosolic glycolysis)
Next: step 10

Step 10. Fructose-bisphosphatase
Inputs: D-Fructose 1,6-bisphosphate + H2O
Outputs: Fru(6)P + Pi
Takes place in: plastid stroma
Catalysed by: fructose-1,6-bisphosphatase, fructose 1,6-bisphosphate 1-phosphatase activity (EC 3.1.3.11)
Where:
  Fru(6)P = D-fructofuranose 6-phosphate(2-)
  fructose-1,6-bisphosphatase = any of GQ55_9G529900, GQ55_4G055700
Follows, from another pathway: Fructose 1,6-bisphosphate <=> dihydroxyacetone phosphate + glyceraldehyde 3-phosphate [cytosol] (in Cytosolic glycolysis)
Next: step 11

Step 11. Transketolase
Inputs: Fru(6)P + D-glyceraldehyde-3-phosphate
Outputs: D-xylulose-5-phosphate + D-erythrose-4-phosphate
Takes place in: plastid stroma
Catalysed by: transketolase, transketolase activity (EC 2.2.1.1)
Next: step 12

Step 12. ribulose phosphate 3-epimerase
Inputs: D-xylulose-5-phosphate
Outputs: D-ribulose-5-phosphate
Takes place in: plastid stroma
Catalysed by: ribulose-phosphate 3-epimerase, D-ribulose-phosphate 3-epimerase activity (EC 5.1.3.1)
Where:
  ribulose-phosphate 3-epimerase = any of GQ55_2G313300, GQ55_9G598500
Next: step 4

Genes (27): GQ55_1G050200, GQ55_1G179100, GQ55_1G351800, GQ55_2G041500, GQ55_2G313300, GQ55_2G335500, GQ55_3G245500, GQ55_3G298400, GQ55_3G298600, GQ55_3G298700, GQ55_3G380700, GQ55_3G382100, GQ55_4G053100, GQ55_4G055700, GQ55_4G087700, GQ55_4G292900, GQ55_4G348900, GQ55_5G050600, GQ55_5G089200, GQ55_5G096300, GQ55_5G455000, GQ55_7G055200, GQ55_7G085800, GQ55_7G167700, GQ55_9G062000, GQ55_9G529900, GQ55_9G598500